Organism: Halopseudomonas phragmitis. Proteins placed by automatic annotation (unreviewed entries).

Member: glycine hydroxymethyltransferase (EC 2.1.2.1). Genes: glyA (BVH74_00640, A0A1V0B095)
  (6R)-5,10-methylene-5,6,7,8-tetrahydrofolate + glycine + H2O = (6S)-5,6,7,8-tetrahydrofolate + L-serine [RHEA:15481]
Member: methylenetetrahydrofolate reductase (NADH) (EC 1.5.1.54); methylenetetrahydrofolate reductase [NAD(P)H] (EC 1.5.1.20). Genes: BVH74_07085 (A0A1V0B3R6)
  (6S)-5-methyl-5,6,7,8-tetrahydrofolate + NAD(+) = (6R)-5,10-methylene-5,6,7,8-tetrahydrofolate + NADH + H(+) [RHEA:19821]
Member: methylenetetrahydrofolate dehydrogenase (NADP(+)) (EC 1.5.1.5); methenyltetrahydrofolate cyclohydrolase (EC 3.5.4.9). Genes: folD (BVH74_12020, A0A1V0B664)
  (6R)-5,10-methylene-5,6,7,8-tetrahydrofolate + NADP(+) = (6R)-5,10-methenyltetrahydrofolate + NADPH [RHEA:22812]
  (6R)-5,10-methenyltetrahydrofolate + H2O = (6R)-10-formyltetrahydrofolate + H(+) [RHEA:23700]
Member: methenyltetrahydrofolate cyclohydrolase (EC 3.5.4.9); methylenetetrahydrofolate dehydrogenase (NADP(+)) (EC 1.5.1.5). Genes: folD (BVH74_01795, A0A1V0B9R9)
  (6R)-5,10-methenyltetrahydrofolate + H2O = (6R)-10-formyltetrahydrofolate + H(+) [RHEA:23700]
  (6R)-5,10-methylene-5,6,7,8-tetrahydrofolate + NADP(+) = (6R)-5,10-methenyltetrahydrofolate + NADPH [RHEA:22812]

Pathway: tetrahydrofolate interconversion (one-carbon metabolism) in Halopseudomonas phragmitis.
